L-methionine biosynthesis via salvage pathway in Allopseudospirillum japonicum

Class: Amino-acid biosynthesis. Proteins placed by automatic annotation (unreviewed entries).

Sub-pathway: L-methionine from S-methyl-5-thio-alpha-D-ribose 1-phosphate
Step 1 of 6: S-methyl-5-thioribose-1-phosphate isomerase (EC 5.3.1.23). Genes: mtnA (SAMN05421831_10927, A0A1H6TFE5)
  5-(methylsulfanyl)-alpha-D-ribose 1-phosphate = 5-(methylsulfanyl)-D-ribulose 1-phosphate [RHEA:19989]
  5-deoxy-alpha-D-ribose 1-phosphate = 5-deoxy-D-ribulose 1-phosphate [RHEA:61296]
Step 2 of 6: methylthioribulose 1-phosphate dehydratase (EC 4.2.1.109). Genes: mtnB (SAMN05421831_10263, A0A1H6QNV8)
  5-(methylsulfanyl)-D-ribulose 1-phosphate = 5-methylsulfanyl-2,3-dioxopentyl phosphate + H2O [RHEA:15549]
Step 3 of 6: acireductone synthase (EC 3.1.3.77). Genes: mtnC (SAMN05421831_1112, A0A1H6TXX2)
  5-methylsulfanyl-2,3-dioxopentyl phosphate + H2O = 1,2-dihydroxy-5-(methylsulfanyl)pent-1-en-3-one + phosphate [RHEA:21700]
Step 5 of 6: acireductone dioxygenase (Fe(2+)-requiring) (EC 1.13.11.54); acireductone dioxygenase (Ni(2+)-requiring) (EC 1.13.11.53). Genes: mtnD (SAMN05421831_10264, A0A1H6QYH7)
  1,2-dihydroxy-5-(methylsulfanyl)pent-1-en-3-one + O2 = 4-methylsulfanyl-2-oxobutanoate + formate + 2 H(+) [RHEA:24504]
  1,2-dihydroxy-5-(methylsulfanyl)pent-1-en-3-one + O2 = 3-(methylsulfanyl)propanoate + CO + formate + 2 H(+) [RHEA:14161]
